[NiFe] hydrogenase maturation in Mesorhizobium loti

Class: Protein modification. Proteins placed by automatic annotation (unreviewed entries).

Member. Genes: C8D77_101523 (A0A8E2WG71)
  C-terminal L-cysteinyl-[HypE protein] + carbamoyl phosphate + ATP + H2O = C-terminal S-carboxamide-L-cysteinyl-[HypE protein] + AMP + phosphate + diphosphate + H(+) [RHEA:55636]
